L-methionine biosynthesis via de novo pathway in Kribbella pittospori

Class: Amino-acid biosynthesis. Proteins placed by automatic annotation (unreviewed entries).

Sub-pathway: L-homoserine from L-aspartate
Step 1 of 3: aspartate kinase (EC 2.7.2.4). Genes: E0H73_27045 (A0A4R0KJ51)
  L-aspartate + ATP = 4-phospho-L-aspartate + ADP [RHEA:23776]
Step 2 of 3: aspartate-semialdehyde dehydrogenase (EC 1.2.1.11). Genes: asd (E0H73_27050, A0A4R0KJY7), asd (E0H73_00955, A0A4R0KWS2)
  L-aspartate 4-semialdehyde + phosphate + NADP(+) = 4-phospho-L-aspartate + NADPH + H(+) [RHEA:24284]
Step 3 of 3: homoserine dehydrogenase (EC 1.1.1.3). Genes: E0H73_16045 (A0A4R0KQL3)
  L-homoserine + NAD(+) = L-aspartate 4-semialdehyde + NADH + H(+) [RHEA:15757]
  L-homoserine + NADP(+) = L-aspartate 4-semialdehyde + NADPH + H(+) [RHEA:15761]

Sub-pathway: L-methionine from L-homocysteine (MetH route)
Step 1 of 1: methionine synthase (EC 2.1.1.13). Genes: metH (E0H73_32335, A0A4R0K882)
  (6S)-5-methyl-5,6,7,8-tetrahydrofolate + L-homocysteine = (6S)-5,6,7,8-tetrahydrofolate + L-methionine [RHEA:11172]
